Nlgn1
Organism: Rattus norvegicus (translated from human by orthology)
Modification: phosphorylation
Evidence: text mining, prediction, high-throughput screens or automatic expansion of pathway diagrams; not curated as such by hand; the effect may be indirect
Protein name: Neuroligin-1

Proteins and sites reported downstream:
- Grin1: Ser897 [RLIMS-P; PMID 26038702]